UDP-alpha-D-xylose biosynthesis in Moorena producens 3L

Class: Nucleotide-sugar biosynthesis. Proteins placed by automatic annotation (unreviewed entries).

Other members. Genes: LYNGBM3L_07950 (F4XJM5), LYNGBM3L_64060 (F4XRA5)
